Organism: Fluviicoccus keumensis. Proteins placed by automatic annotation (unreviewed entries).

Sub-pathway: adenosylcobalamin from cob(II)yrinate a,c-diamide
Step 2 of 7: corrinoid adenosyltransferase (EC 2.5.1.17). Genes: EV700_2852 (A0A4Q7YIM2)
  2 cob(II)yrinate a,c diamide + reduced [electron-transfer flavoprotein] + 2 ATP = 2 adenosylcob(III)yrinate a,c-diamide + 2 triphosphate + oxidized [electron-transfer flavoprotein] + 3 H(+) [RHEA:11528]
  2 cob(II)alamin + reduced [electron-transfer flavoprotein] + 2 ATP = 2 adenosylcob(III)alamin + 2 triphosphate + oxidized [electron-transfer flavoprotein] + 3 H(+) [RHEA:28671]

Sub-pathway: precorrin-2 from uroporphyrinogen III
Step 1 of 1: uroporphyrinogen-III C-methyltransferase (EC 2.1.1.107); precorrin-2 dehydrogenase (EC 1.3.1.76); sirohydrochlorin ferrochelatase (EC 4.99.1.4). Genes: cysG (EV700_2483, A0A4Q7YMJ0)
  uroporphyrinogen III + 2 S-adenosyl-L-methionine = precorrin-2 + 2 S-adenosyl-L-homocysteine + H(+) [RHEA:32459]
  precorrin-2 + NAD(+) = sirohydrochlorin + NADH + 2 H(+) [RHEA:15613]
  siroheme + 2 H(+) = sirohydrochlorin + Fe(2+) [RHEA:24360]

Pathway: adenosylcobalamin biosynthesis (cofactor biosynthesis) in Fluviicoccus keumensis.
